# LOC103840972 targets (part 2 of 2)

Organism: Brassica rapa
Source: PlantRegMap

Genes with the motif in their promoter, continued:
LOC103842687, LOC103860783, LOC103850307, LOC103873098, LOC103833757, LOC103867421, LOC103874544, LOC103828571, LOC103844146, LOC103831642, LOC103850650, LOC103828186, LOC103855485, LOC103874239, LOC103865308, LOC103831889, LOC103831849, LOC103862872, LOC103866488, LOC103854075, LOC103837346, LOC103872797, LOC103863127, LOC103841038, LOC103840426,
LOC103852775, LOC103867969, LOC103832153, LOC103854916, LOC103862028, LOC103857422, LOC103871457, LOC103829655, LOC103845823, LOC103843554, LOC103865350, LOC103853244, LOC103829963, LOC103850092, LOC103829302, LOC103852470, LOC103855272, LOC103838814, LOC103851359, LOC103862549, LOC103865265, LOC103851956, LOC103843601, LOC103866453, LOC103874734,
LOC103841248, LOC103865141, LOC103849733, LOC103858420, LOC103870604, LOC103855528, LOC103852924, LOC103873494, LOC103853227, LOC103868679, LOC103849312, LOC103852485, LOC103855213, LOC103867832, LOC103836975, LOC103851650, LOC103831019, LOC103850358, LOC103863759, LOC103847613, LOC103867163, LOC103860690, LOC103870453, LOC103855395, LOC103871451,
LOC103848201, LOC103834177, LOC103865773, LOC103835814, LOC103828565, LOC103865079, LOC103871433, LOC103846765, LOC103839608, LOC103873819, LOC103829327, LOC103855161, LOC103869791, LOC103866343, LOC103841513, LOC103855017, LOC103830324, LOC103858119, LOC103837490, LOC103830808, LOC103867079, LOC103844417, LOC103866198, LOC103852486, LOC103873001,
LOC103856106, LOC103865166, LOC103867672, LOC103875041, LOC103843536, LOC103860873, LOC103833859, LOC103850401, LOC103837217, LOC103841491, LOC103831794, LOC103833924, LOC103850975, LOC103843433, LOC103843235, LOC103864472, LOC103835939, LOC103839663, LOC103861155, LOC103856743, LOC103833303, LOC103868664, LOC103871575, LOC103853211, LOC103852202,
LOC103835064, LOC103874685, LOC103873336, LOC103839041, LOC103838656, LOC103831104, LOC103845780, LOC103873876, LOC103855585, LOC103831622, LOC103867708, LOC103862149, LOC103865552, LOC103835849, LOC103835955, LOC103846152, LOC103828238, LOC103846482, LOC103841600, LOC103858517, LOC103862344, LOC103850213, LOC103831481, LOC103846707, LOC103834782,
LOC103855287, LOC103854307, LOC103856759, LOC103831792, LOC103858582, LOC103841276, LOC103870527, LOC103858676, LOC103873339, LOC103863599, LOC103867959, LOC103842895, LOC103840196, LOC103829517, LOC103839508, LOC103843430, LOC103845392, LOC103859522, LOC103865386, LOC103835669, LOC103867372, LOC103872826, LOC103858446, LOC103853271, LOC103834837,
LOC103870405, LOC103871402, LOC103852862, LOC103874784, LOC103841542, LOC103874161, LOC103857510, LOC103847088, LOC103860094, LOC103842889, LOC103860214, LOC103869275, LOC103863211, LOC103843190, LOC103867669, LOC103859440, LOC103853366, LOC103858115, LOC103830132, LOC103845612, LOC103842144, LOC103836166, LOC103859960, LOC103865585, LOC103834566,
LOC103829211, LOC103827640, LOC103875389, LOC103831559, LOC103874086, LOC103869593, TRNAP-AGG, LOC103868597, LOC103846846, LOC103837909, LOC103829661, LOC103865462, LOC103845246, LOC103828843, LOC103869157, LOC103848263, LOC103831831, LOC103853777, LOC103862207, LOC103830124, LOC103860344, LOC103847177, LOC103868532, LOC103837412, LOC103862717,
LOC103846955, LOC103858153, LOC103843526, LOC103839568, LOC103870511, LOC103864320, LOC103834263, LOC103871399, LOC103864547, LOC103847607, LOC103856116, LOC103874049, LOC103853378, LOC103837173, LOC103867128, LOC103832039, LOC103851612, LOC103871752, LOC103857846, LOC103856764, LOC103870588, LOC103866524, LOC103830227, LOC103833336, LOC103844121,
LOC103834576, LOC103869698, LOC103854129, LOC103835278, LOC103830585, LOC103851521, LOC103848802, LOC103858985, LOC103857855, LOC103866761, LOC103868132, LOC103863526, LOC103845125, LOC103860509, LOC103865561, LOC103836674, LOC103860759, LOC103835547, LOC103828901, LOC103858248, LOC103860857, LOC103846248, LOC103872225, LOC103866976, LOC103854496,
LOC103843264, LOC103859103, LOC103845183, LOC103869257, LOC103829169, LOC103861982, LOC103859316, LOC103866086, LOC103869089, LOC103828743, LOC103863005, LOC103840620, LOC103849329, LOC103861127, LOC103841225, LOC103867939, LOC103829552, LOC103836914, LOC103831594, LOC103872798, LOC103855568, LOC103869480, LOC103849722, LOC103839756, LOC103836444,
LOC103849876, LOC103840954, LOC103870361, LOC103840903, LOC103834822, LOC103846126, LOC103855186, LOC103855726, LOC103847537, LOC103865506, LOC103837216, LOC103831204, LOC103841466, TRNAL-CAG, LOC103848766, LOC103842534, LOC103851853, LOC103872358, LOC103863472, LOC103829374, LOC103856047, LOC103868705, LOC103839248, LOC103843391, LOC103827602,
LOC103867207, LOC103844515, LOC103857890, LOC103840850, LOC103835201, LOC103858352, LOC103872697, LOC103843106, LOC103841097, LOC103872395, LOC103852107, LOC103869975, LOC103844816, LOC103859879, LOC103835643, LOC103831671, LOC103831719, LOC103845641, LOC103848743, LOC103856188, LOC103866871, LOC103849192, LOC103875053, LOC103840395, LOC103835786,
LOC103855761, LOC103831893, LOC103872492, LOC103842990, LOC103856649, LOC103851715, LOC103829370, LOC103862807, LOC103841766, LOC103834393, LOC103856575, LOC103857184, LOC103843133, LOC103872010, LOC103831595, LOC103860065, LOC103853687, LOC103843273, LOC103857876, LOC103834754, LOC103867663, LOC103831776, LOC103868242, LOC103840306, LOC103827543,
LOC103834399, LOC103864560, LOC103832506, LOC103845237, LOC103848574, LOC103834430, LOC103844343, LOC103834804, LOC103843013, LOC103844612, LOC103847477, LOC103840001, LOC103850325, LOC103855954, LOC103852705, LOC103862907, LOC103830175, LOC103857447, LOC103862276, LOC103849013, LOC103854457, LOC103873753, LOC103843891, LOC103832193, LOC103851094,
LOC103835089, LOC103827555, LOC103849907, LOC103844745, LOC103869972, LOC103872186, LOC103830366, LOC103841529, LOC103870363, LOC103859676, LOC103855005, LOC103873389, LOC103834456, LOC103846992, LOC103861885, LOC103836646, LOC103856690, LOC103852792, LOC103847071, LOC103839401, LOC103868476, LOC103865709, LOC103841845, LOC103859129, LOC103840024,
LOC103858354, LOC103854977, LOC103839213, LOC103855232, LOC103863152, LOC103852388, LOC103833438, LOC103829117, LOC103833993, LOC103829037, LOC103837963, LOC103874694, LOC103858218, LOC103848774, LOC103841911, LOC103859367, LOC103846890, LOC103849965, LOC103855271, LOC103872277, LOC103871723, LOC103861030, LOC103864733, LOC103836743, LOC103862029,
LOC103847693, LOC103857415, LOC103831711, LOC103873002, LOC103854898, LOC103864280, LOC103855774, LOC103873208, LOC103846763, LOC103842377, LOC103834493, LOC103864827, LOC103847913, LOC103839152, LOC103828982, LOC103871192, LOC103835139, LOC103842924, LOC103853323, LOC103848865, LOC103840187, LOC103831470, LOC103859286, LOC103832683, LOC103868895,
LOC103846915, LOC103841849, LOC103845846, LOC103865172, LOC103845680, LOC103857230, LOC103866189, LOC103832403, LOC103848089, LOC103854732, LOC103870695, LOC103857671, LOC103860382, LOC103835853, LOC103853312, LOC103866282, LOC103833142, LOC103862301, LOC103832639, LOC103872709, LOC103838578, LOC103843609, LOC103870184, LOC103859137, LOC103843592,
LOC103850151, LOC103860129, LOC103868480, LOC103837746, LOC103861839, LOC103844589, LOC103840937, TRNAR-ACG, LOC103843836, LOC103857469, LOC103863546, LOC103853269, LOC103858879, LOC103866009, LOC103845421, LOC103832526, LOC103870281, LOC103852100, LOC103832878, LOC103829813, LOC103834568, LOC103858197, LOC103832844, LOC103859283, LOC103841966,
LOC103841521, LOC103842912, LOC103861419, LOC103840068, LOC103834491, LOC103844188, LOC103843284, LOC103829008, LOC103830112, LOC103835698, LOC103852784, LOC103868185, LOC103855024, LOC103856628, LOC103861422, LOC103840870, LOC103850243, LOC103836570, LOC103874807, LOC103849150, LOC103844293, LOC103836276, LOC103860784, LOC103875293, LOC103848620,
LOC103843130, LOC103837814, LOC103856260, LOC103870592, LOC103840925, LOC103834756, LOC103833619, LOC103847433, LOC103845699, LOC103859981, LOC103837944, LOC103843487, LOC103854721, LOC103854920, LOC103838551, LOC103845772, LOC103833668, LOC103847021, LOC103856480, LOC103866643, LOC103873673, LOC103832255, LOC103828823, LOC103862161, LOC103840713,
LOC103842515, LOC103863371, LOC103835789, LOC103249141, LOC103866218, LOC103829654, LOC103849968, LOC103831085, LOC103849026, LOC103850230, LOC103873346, LOC103857482, LOC103859467, LOC103835235, LOC103831888, LOC103837716, LOC103850855, LOC103833503, LOC103859126, LOC103838377, LOC103836879, LOC103851813, LOC103848806, LOC103850926, LOC103862381,
LOC103873354, LOC103832895, LOC103874989, LOC103850473, LOC103853274, LOC103855355, LOC103855760, LOC103849078, LOC103833896, LOC103863099, LOC103853407, LOC103842661, LOC103866046, LOC103865259, LOC103837935, LOC103845262, LOC103865626, LOC103838513, LOC103862718, LOC103844517, LOC103835451, LOC103850620, LOC103863824, LOC103845150, LOC103865100,
LOC103858159, LOC103835458, LOC103839920, LOC103847517, LOC103831317, LOC103828606, LOC103840776, LOC103865996, LOC103835055, LOC103831873, LOC103865429, LOC103858834, LOC103852551, LOC103852837, LOC103862105, LOC103867077, LOC103841717, LOC103840345, LOC103846786, LOC103834045, LOC103863916, LOC103853965, LOC103836671, LOC103851358, LOC103832886,
LOC103867129, LOC103840076, LOC103842494, LOC103870958, LOC103869498, LOC103864006, LOC103853329, LOC103854933, LOC103842930, LOC103844229, LOC103847109, TRNAQ-CUG, LOC103859838, LOC103846118, LOC103838202, LOC103850597, LOC103867913, LOC103852026, LOC103853737, LOC103851279, LOC103859349, LOC103857896, LOC103856576, LOC103845709, LOC103845611,
LOC103851368, LOC103841365, LOC103853523, LOC103847839, TRNAA-UGC, LOC103850135, LOC103846002, LOC103840655, LOC103841105, LOC103844565, LOC103840291, TRNAK-UUU, LOC103834615, LOC103865688, LOC103834654, LOC103848409, LOC103857286, LOC103828086, LOC103843786, LOC103857173, LOC103871668, LOC103860667, LOC103861686, LOC103869443, LOC103850691,
LOC103870716, LOC103837529, LOC103830740, LOC103861743, LOC103868392, LOC103829706, LOC103856089, LOC103841227, TRNAM-CAU, LOC103850769, LOC103867765, LOC103874341, LOC103870946, LOC103858528, LOC103846035, LOC103863766, LOC103846740, LOC103835259, LOC103830521, LOC103872877, LOC103859348, LOC103852448, LOC103828116, LOC103836599, LOC103871980,
LOC103843875, LOC103830475, LOC103862726, LOC103860727, LOC103851141, LOC103846024, LOC103833824, LOC103845368, LOC103842899, LOC103870697, LOC103873338, LOC103832907, LOC103857256, LOC103874083, LOC103865956, LOC103832542, LOC103860525, LOC103850646, LOC103847694, LOC103847105, LOC103853590, LOC103861695, LOC103835974, LOC103872958, LOC103846396,
LOC103842020, LOC103844645, LOC103830466, LOC103867881, LOC103843879, LOC103873549, LOC103861620, LOC103869168, LOC103865415, LOC103827780, LOC103846326, LOC103857777, LOC103860532, LOC103866374, LOC103847670, LOC103835979, LOC103833324, LOC103855324, LOC103863701, LOC103846661, LOC103842618, LOC103867819, LOC103865791, LOC103869529, TRNAE-UUC,
LOC103874315, LOC103863822, LOC103845088, LOC103870210, LOC103850218, LOC103846245, LOC103838567, LOC103839173, LOC103873745, LOC103843838, LOC103846179, LOC103854783, LOC103873435, LOC103875390, LOC103868924, LOC103830872, LOC103830216, LOC103861252, LOC103850590, LOC103847176, LOC103837427, LOC103844513, LOC103835405, LOC103837709, LOC103830915,
LOC103850749, LOC103840613, LOC103861177, LOC103830739, LOC103871930, LOC103830806, LOC103844664, LOC103840618, LOC103852811, LOC103847284, LOC103850100, LOC103830727, LOC103834406, LOC103830978, LOC103835203, LOC103850494, LOC103864552, LOC103861083, LOC103846821, LOC103851865, LOC103845084, LOC103840015, LOC103845390, LOC103853873, LOC103847205,
LOC103875141, LOC103850370, LOC103850399, LOC103862248, LOC103857165, LOC103854124, LOC103839863, LOC103830172, TRNAC-GCA, LOC103842828, LOC103856086, LOC103864395, LOC103855201, LOC103862250, LOC103869311, LOC103850805, LOC103858370, LOC103871679, LOC103829275, LOC103863246, LOC103852957, LOC103827599, LOC103867127, LOC103872728, LOC103848482,
LOC103853396, LOC103872540, LOC103846918, LOC103830750, LOC103870057, LOC103836875, LOC103835342, LOC103872665, LOC103855711, LOC103858853, LOC103866592, LOC103830805, LOC103859337, LOC103837211, LOC103852896, LOC103869203, LOC103854860, LOC103861486, LOC103871071, LOC103854324, LOC103835189, LOC103837816, LOC103860676, LOC103829873, LOC103865027,
LOC103843056, LOC103832651, LOC103858468, LOC103841555, LOC103864211, LOC103835134, LOC103841440, LOC103848415, LOC103863377, LOC103846663, LOC103850900, LOC103874987, LOC103860265, LOC103838590, LOC103865306, LOC103868980, LOC103860322, LOC103866724, LOC103856142, LOC103853984, LOC103850060, LOC103846429, TRNAS-GCU, LOC103874904, LOC103849886,
LOC103856076, LOC103863802, LOC103845919, LOC103865162, LOC103858225, LOC103871818, LOC103845064, LOC103831592, LOC103868079, LOC103852823, LOC103854033, LOC103845321, LOC103837579, LOC103874225, LOC103828779, LOC103851583, LOC103837232, LOC103860924, LOC103873517, LOC103874638, LOC103853657, LOC103837069, LOC103833167, LOC103831645, LOC103872445,
LOC103832550, LOC103870777, LOC103856458, LOC103861499, LOC103827691, LOC103858571, LOC103869832, LOC103840575, LOC103843472, LOC103828724, LOC103850833, LOC103828860, LOC103869277, LOC103854628, LOC103873148, LOC103861196, LOC103834002, LOC103842126, LOC103828371, LOC103849704, LOC103840598, LOC103869711, LOC103850339, LOC103874928, LOC103831173,
LOC103860423, TRNAA-AGC, LOC103864401, LOC103851115, LOC103862267, LOC103874939, LOC103851530, LOC103861571, LOC103843882, LOC103861011, LOC103864993, LOC103860788, LOC103864925, LOC103837997, LOC103830136, LOC103874027, LOC103875405, LOC103839107, LOC103828276, LOC103833620, LOC103866702, LOC103872673, LOC103874746, LOC103851165, LOC103865081,
LOC103834382, LOC103862204, LOC103847487, LOC103852544, LOC103831999, LOC103832987, LOC103861203, LOC103870737, LOC103850007, LOC103867257, LOC103837533, LOC103834483, LOC103854751, LOC103854114, LOC103868166, LOC103875323, LOC103833004, LOC103866025, LOC103869562, LOC103854614, LOC103857147, LOC103867934, LOC103855744, LOC103836612, LOC103869036,
LOC103847610, LOC103868755, LOC103835516, LOC103863779, LOC103859245, LOC103835449, LOC103855567, LOC103831627, LOC103873624, LOC103835600, LOC103833649, LOC103871426, LOC103849649, LOC103845385, LOC103852267, LOC103832808, LOC103840573, LOC103865064, LOC103862886, LOC103857838, LOC103873264, TRNAY-GUA, LOC103868177, LOC103841051, LOC103861255,
LOC103872864, LOC103841570, LOC103857389, LOC103863072, LOC103870668, LOC103846603, LOC103872176, LOC103860332, LOC103873596, LOC103846312, LOC103864271, LOC103865736, LOC103859583, LOC103844499, LOC103833627, LOC103838979, LOC103858812, LOC103875430, LOC103862455, LOC103855142, LOC103837222, LOC103859189, LOC103844008, LOC103834062, LOC103839385,
LOC103838178, LOC103865057
